EMBL GEMs Buchnera aphidicola Cinara pseudotaxifoliae BCipseudotaxifoliae: Nucleotide Salvage Pathway
Organism: Buchnera aphidicola Cinara pseudotaxifoliae BCipseudotaxifoliae
31 reactions and 7 genes.
The model file names no subsystems; reactions are grouped by the subsystem or pathway that their identifiers have in BiGG, VMH, KEGG or MetaCyc, so a group may be only a fragment of its pathway.

1. Adenylate kinase, EC 2.7.4.3
   AMP + ATP <=> 2 ADP  (cytosol)
   Genes: WP_075474857.1

2. Adentylate kinase (GTP), EC 2.7.4.4
   AMP + GTP <=> ADP + GDP  (cytosol)
   Genes: WP_075474857.1

3. Adentylate kinase (ITP)
   AMP + ITP <=> ADP + IDP  (cytosol)
   Genes: WP_075474857.1

4. Adenosine kinase, EC 2.7.1.74
   Adenosine + ATP => ADP + AMP + H+  (cytosol)
   Genes: WP_075474857.1

5. Adenine phosphoribosyltransferase, EC 2.4.2.8
   Adenine + 5-Phospho-alpha-D-ribose 1-diphosphate => AMP + Diphosphate  (cytosol)

6. Ap4A synthetase, EC 2.7.7
   2 ATP + H+ => P1,P4-Bis(5'-adenosyl) tetraphosphate + Diphosphate  (cytosol)
   Genes: WP_075474828.1

7. Ap4A hydrolase, EC 3.6.1.41
   P1,P4-Bis(5'-adenosyl) tetraphosphate + H2O => 2 ADP + 2 H+  (cytosol)

8. Cytosine deaminase, EC 3.5.4.1
   Cytosine + H+ + H2O => Ammonium + Uracil  (cytosol)
   Genes: WP_082253742.1

9. Uracil phosphoribosyltransferase, EC 2.4.2.9
   5-Phospho-alpha-D-ribose 1-diphosphate + Uracil => Diphosphate + UMP  (cytosol)

10. UMP kinase, EC 2.7.4.4
   ATP + UMP <=> ADP + UDP  (cytosol)
   Genes: WP_075474606.1

11. Cytidylate kinase (CMP), EC 2.7.4.25
   ATP + CMP <=> ADP + CDP  (cytosol)

12. Nucleoside-diphosphate kinase (ATP:CDP), EC 2.7.4.6
   ATP + CDP <=> ADP + CTP  (cytosol)
   Genes: WP_075474857.1

13. Ribonucleoside-triphosphate reductase (CTP) (flavodoxin)
   CTP + 2 Flavodoxin reduced + 2 H+ => DCTP + 2 Flavodoxin semi oxidized + H2O  (cytosol)

14. Nucleoside-diphosphate kinase (ATP:dCDP), EC 2.7.4.6
   ATP + DCDP <=> ADP + DCTP  (cytosol)
   Genes: WP_075474857.1

15. Ribonucleoside-diphosphate reductase (CDP), EC 1.17.4.1
   CDP + Reduced thioredoxin => DCDP + H2O + Oxidized thioredoxin  (cytosol)
   Genes: WP_075474978.1

16. Cytidylate kinase (dCMP), EC 2.7.4.25
   ATP + DCMP <=> ADP + DCDP  (cytosol)

17. Deoxyadenylate kinase, EC 2.7.4.3
   ATP + DAMP <=> ADP + DADP  (cytosol)
   Genes: WP_075474476.1 or WP_075474857.1

18. Nucleoside-diphosphate kinase (ATP:dADP), EC 2.7.4.6
   ATP + DADP <=> ADP + DATP  (cytosol)
   Genes: WP_075474857.1

19. DTMP kinase, EC 2.7.4.9
   ATP + DTMP <=> ADP + DTDP  (cytosol)

20. Nucleoside-diphosphate kinase (ATP:dTDP), EC 2.7.4.6
   ATP + DTDP <=> ADP + DTTP  (cytosol)
   Genes: WP_075474857.1

21. Guanylate kinase (GMP:ATP), EC 2.7.4.8
   ATP + GMP <=> ADP + GDP  (cytosol)

22. Nucleoside-diphosphate kinase (ATP:GDP), EC 2.7.4.6
   ATP + GDP <=> ADP + GTP  (cytosol)
   Genes: WP_075474857.1

23. Nucleoside-diphosphate kinase (ATP:UDP), EC 2.7.4.6
   ATP + UDP <=> ADP + UTP  (cytosol)
   Genes: WP_075474857.1

24. Ribonucleoside-diphosphate reductase (ADP), EC 1.17.4.1
   ADP + Reduced thioredoxin => DADP + H2O + Oxidized thioredoxin  (cytosol)
   Genes: WP_075474978.1

25. Ribonucleoside-diphosphate reductase (GDP), EC 1.17.4.1
   GDP + Reduced thioredoxin => DGDP + H2O + Oxidized thioredoxin  (cytosol)
   Genes: WP_075474978.1

26. Nucleoside-diphosphate kinase (ATP:dGDP), EC 2.7.4.6
   ATP + DGDP <=> ADP + DGTP  (cytosol)
   Genes: WP_075474857.1

27. Ribonucleoside-diphosphate reductase (UDP), EC 1.17.4.1
   Reduced thioredoxin + UDP => DUDP + H2O + Oxidized thioredoxin  (cytosol)
   Genes: WP_075474978.1

28. Nucleoside-diphosphate kinase (ATP:dUDP), EC 2.7.4.6
   ATP + DUDP <=> ADP + DUTP  (cytosol)
   Genes: WP_075474857.1

29. DUTP diphosphatase, EC 3.6.1.23
   DUTP + H2O => DUMP + H+ + Diphosphate  (cytosol)
   Genes: WP_075474952.1

30. Uridylate kinase (dUMP), EC 2.7.4.9
   ATP + DUMP <=> ADP + DUDP  (cytosol)
   Genes: WP_075474606.1

31. Ribonucleoside-triphosphate reductase (ATP) (flavodoxin)
   ATP + Flavodoxin (reduced) - obsolete => DATP + H2O + Flavodoxin (oxidized) - obsolete  (cytosol)